XMP biosynthesis via de novo pathway in Antarctobacter heliothermus

Class: Purine metabolism. Proteins placed by automatic annotation (unreviewed entries).

Sub-pathway: XMP from IMP
Step 1 of 1: IMP dehydrogenase (EC 1.1.1.205). Genes: guaB (ANTHELSMS3_03562, A0A222E835)
  IMP + NAD(+) + H2O = XMP + NADH + H(+) [RHEA:11708]
